Regulon: OGLUM02G34210 targets
Species: Oryza glumaepatula
Database: PlantRegMap
Method: promoter scan with the factor's binding motif, no further support

Genes with the motif in their promoter (1476):
EPlOGLuG00000000044, EPlOGLuG00000000053, EPlOGLuG00000000058, EPlOGLuG00000000107, EPlOGLuG00000000113, EPlOGLuG00000000114, EPlOGLuG00000000236, EPlOGLuG00000000239, EPlOGLuG00000000257, EPlOGLuG00000000263, EPlOGLuG00000000318, EPlOGLuG00000000320, EPlOGLuG00000000427, EPlOGLuG00000000550, EPlOGLuG00000000743, EPlOGLuG00000000796, EPlOGLuG00000000797, EPlOGLuG00000000798, EPlOGLuG00000000799, EPlOGLuG00000000801, EPlOGLuG00000000804, EPlOGLuG00000000817, EPlOGLuG00000000819, EPlOGLuG00000000820, EPlOGLuG00000000823,
EPlOGLuG00000000825, EPlOGLuG00000000830, EPlOGLuG00000000833, EPlOGLuG00000000834, EPlOGLuG00000000835, EPlOGLuG00000000837, EPlOGLuG00000000845, EPlOGLuG00000001022, EPlOGLuG00000001121, EPlOGLuG00000001123, EPlOGLuG00000001124, EPlOGLuG00000001125, EPlOGLuG00000001128, EPlOGLuG00000001130, EPlOGLuG00000001132, EPlOGLuG00000001134, EPlOGLuG00000001141, EPlOGLuG00000001142, EPlOGLuG00000001143, EPlOGLuG00000001145, EPlOGLuG00000001146, EPlOGLuG00000001147, EPlOGLuG00000001152, EPlOGLuG00000001153, EPlOGLuG00000001154,
EPlOGLuG00000001157, EPlOGLuG00000001159, EPlOGLuG00000001160, EPlOGLuG00000001161, EPlOGLuG00000001162, EPlOGLuG00000001163, EPlOGLuG00000001164, EPlOGLuG00000001169, EPlOGLuG00000001171, EPlOGLuG00000001172, EPlOGLuG00000001175, EPlOGLuG00000001176, EPlOGLuG00000001178, EPlOGLuG00000001182, EPlOGLuG00000001189, EPlOGLuG00000001191, EPlOGLuG00000001193, EPlOGLuG00000001200, EPlOGLuG00000001205, EPlOGLuG00000001208, EPlOGLuG00000001216, EPlOGLuG00000001218, EPlOGLuG00000001219, EPlOGLuG00000001226, EPlOGLuG00000001227,
EPlOGLuG00000001232, EPlOGLuG00000001238, EPlOGLuG00000001240, EPlOGLuG00000001246, EPlOGLuG00000001248, EPlOGLuG00000001251, EPlOGLuG00000001253, EPlOGLuG00000001254, EPlOGLuG00000001272, EPlOGLuG00000001278, EPlOGLuG00000001282, EPlOGLuG00000001283, EPlOGLuG00000001298, EPlOGLuG00000001301, EPlOGLuG00000001304, EPlOGLuG00000001314, EPlOGLuG00000001917, EPlOGLuG00000001996, EPlOGLuG00000002039, EPlOGLuG00000002136, EPlOGLuG00000002197, EPlOGLuG00000002207, EPlOGLuG00000002211, EPlOGLuG00000002212, EPlOGLuG00000002229,
EPlOGLuG00000002260, EPlOGLuG00000002267, EPlOGLuG00000002273, EPlOGLuG00000002279, EPlOGLuG00000002293, EPlOGLuG00000002296, EPlOGLuG00000002298, EPlOGLuG00000002318, EPlOGLuG00000002336, EPlOGLuG00000002341, EPlOGLuG00000002353, EPlOGLuG00000002354, EPlOGLuG00000002357, EPlOGLuG00000002373, EPlOGLuG00000002374, EPlOGLuG00000002381, EPlOGLuG00000002385, EPlOGLuG00000002392, EPlOGLuG00000002396, EPlOGLuG00000002400, EPlOGLuG00000002407, EPlOGLuG00000002410, EPlOGLuG00000002412, EPlOGLuG00000002420, EPlOGLuG00000002429,
EPlOGLuG00000002455, EPlOGLuG00000002488, EPlOGLuG00000002511, EPlOGLuG00000002681, EPlOGLuG00000002714, EPlOGLuG00000002736, EPlOGLuG00000002758, EPlOGLuG00000002880, EPlOGLuG00000002889, EPlOGLuG00000002890, EPlOGLuG00000002900, EPlOGLuG00000002901, EPlOGLuG00000002902, EPlOGLuG00000002995, EPlOGLuG00000003205, EPlOGLuG00000003307, EPlOGLuG00000003368, EPlOGLuG00000003373, EPlOGLuG00000003548, OGLUM01G00750, OGLUM01G00850, OGLUM01G01530, OGLUM01G01570, OGLUM01G01850, OGLUM01G01860,
OGLUM01G02130, OGLUM01G02410, OGLUM01G02420, OGLUM01G02750, OGLUM01G03220, OGLUM01G03410, OGLUM01G03740, OGLUM01G03910, OGLUM01G03940, OGLUM01G04170, OGLUM01G04910, OGLUM01G05200, OGLUM01G05280, OGLUM01G05680, OGLUM01G06250, OGLUM01G06470, OGLUM01G06590, OGLUM01G07270, OGLUM01G07520, OGLUM01G07610, OGLUM01G08230, OGLUM01G08490, OGLUM01G08820, OGLUM01G09500, OGLUM01G10170,
OGLUM01G10250, OGLUM01G10260, OGLUM01G10380, OGLUM01G10530, OGLUM01G11100, OGLUM01G11300, OGLUM01G11310, OGLUM01G11380, OGLUM01G11540, OGLUM01G11680, OGLUM01G12210, OGLUM01G12390, OGLUM01G12590, OGLUM01G13360, OGLUM01G13760, OGLUM01G14230, OGLUM01G14260, OGLUM01G14710, OGLUM01G14720, OGLUM01G14740, OGLUM01G14800, OGLUM01G14920, OGLUM01G15000, OGLUM01G15220, OGLUM01G15530,
OGLUM01G15610, OGLUM01G15650, OGLUM01G15660, OGLUM01G16180, OGLUM01G17220, OGLUM01G17780, OGLUM01G18490, OGLUM01G18550, OGLUM01G18810, OGLUM01G18900, OGLUM01G19970, OGLUM01G19990, OGLUM01G20330, OGLUM01G20380, OGLUM01G20390, OGLUM01G20730, OGLUM01G20840, OGLUM01G21350, OGLUM01G21710, OGLUM01G21820, OGLUM01G22070, OGLUM01G22110, OGLUM01G22370, OGLUM01G22690, OGLUM01G22700,
OGLUM01G22710, OGLUM01G22720, OGLUM01G23000, OGLUM01G23740, OGLUM01G23750, OGLUM01G23880, OGLUM01G24070, OGLUM01G24150, OGLUM01G24260, OGLUM01G25050, OGLUM01G25230, OGLUM01G25380, OGLUM01G25660, OGLUM01G25840, OGLUM01G26560, OGLUM01G26980, OGLUM01G27840, OGLUM01G28280, OGLUM01G28360, OGLUM01G28490, OGLUM01G28960, OGLUM01G29460, OGLUM01G30380, OGLUM01G31040, OGLUM01G31370,
OGLUM01G31470, OGLUM01G31950, OGLUM01G32040, OGLUM01G32490, OGLUM01G33610, OGLUM01G33710, OGLUM01G34040, OGLUM01G34620, OGLUM01G34830, OGLUM01G34860, OGLUM01G36410, OGLUM01G36420, OGLUM01G36750, OGLUM01G36850, OGLUM01G37530, OGLUM01G37800, OGLUM01G38100, OGLUM01G38490, OGLUM01G39240, OGLUM01G39500, OGLUM01G39940, OGLUM01G40600, OGLUM01G40720, OGLUM01G41450, OGLUM01G42240,
OGLUM01G42700, OGLUM01G43410, OGLUM01G43670, OGLUM01G43680, OGLUM01G44370, OGLUM01G44520, OGLUM01G44830, OGLUM01G44850, OGLUM01G45410, OGLUM01G45550, OGLUM01G45640, OGLUM01G45700, OGLUM01G45930, OGLUM01G46130, OGLUM01G46140, OGLUM01G46480, OGLUM01G47190, OGLUM01G47370, OGLUM01G47430, OGLUM01G47520, OGLUM01G47660, OGLUM01G47670, OGLUM01G48350, OGLUM01G48410, OGLUM01G49270,
OGLUM01G49860, OGLUM01G50050, OGLUM02G00040, OGLUM02G00610, OGLUM02G00730, OGLUM02G00740, OGLUM02G01020, OGLUM02G01110, OGLUM02G01490, OGLUM02G01530, OGLUM02G02170, OGLUM02G02180, OGLUM02G02190, OGLUM02G02290, OGLUM02G02380, OGLUM02G02670, OGLUM02G03480, OGLUM02G03610, OGLUM02G03620, OGLUM02G04070, OGLUM02G04280, OGLUM02G04340, OGLUM02G04580, OGLUM02G05120, OGLUM02G05430,
OGLUM02G05450, OGLUM02G05730, OGLUM02G06510, OGLUM02G06840, OGLUM02G07250, OGLUM02G07460, OGLUM02G07490, OGLUM02G07670, OGLUM02G08870, OGLUM02G09150, OGLUM02G09220, OGLUM02G09360, OGLUM02G09740, OGLUM02G09760, OGLUM02G09970, OGLUM02G09980, OGLUM02G10430, OGLUM02G10520, OGLUM02G10670, OGLUM02G10680, OGLUM02G10960, OGLUM02G10990, OGLUM02G11050, OGLUM02G12700, OGLUM02G13130,
OGLUM02G13890, OGLUM02G15010, OGLUM02G15110, OGLUM02G15880, OGLUM02G16390, OGLUM02G16420, OGLUM02G16540, OGLUM02G16660, OGLUM02G16860, OGLUM02G16890, OGLUM02G16900, OGLUM02G16940, OGLUM02G17000, OGLUM02G17050, OGLUM02G17260, OGLUM02G17300, OGLUM02G17770, OGLUM02G17830, OGLUM02G18060, OGLUM02G18460, OGLUM02G18760, OGLUM02G18850, OGLUM02G18950, OGLUM02G19300, OGLUM02G19310,
OGLUM02G19320, OGLUM02G19480, OGLUM02G19930, OGLUM02G20150, OGLUM02G20270, OGLUM02G20280, OGLUM02G20480, OGLUM02G20670, OGLUM02G20690, OGLUM02G21090, OGLUM02G21990, OGLUM02G22030, OGLUM02G22160, OGLUM02G22190, OGLUM02G22920, OGLUM02G23460, OGLUM02G24620, OGLUM02G25310, OGLUM02G25320, OGLUM02G25360, OGLUM02G25380, OGLUM02G25560, OGLUM02G26080, OGLUM02G26550, OGLUM02G26560,
OGLUM02G27130, OGLUM02G27400, OGLUM02G27580, OGLUM02G27830, OGLUM02G28450, OGLUM02G28620, OGLUM02G28740, OGLUM02G28750, OGLUM02G28780, OGLUM02G28800, OGLUM02G29390, OGLUM02G29550, OGLUM02G29570, OGLUM02G29580, OGLUM02G29640, OGLUM02G29660, OGLUM02G30450, OGLUM02G30960, OGLUM02G31040, OGLUM02G31050, OGLUM02G31890, OGLUM02G32260, OGLUM02G32920, OGLUM02G32950, OGLUM02G33090,
OGLUM02G33520, OGLUM02G34030, OGLUM02G34250, OGLUM02G34660, OGLUM02G34990, OGLUM02G35020, OGLUM02G35760, OGLUM02G35850, OGLUM02G35890, OGLUM02G36200, OGLUM02G36230, OGLUM02G36600, OGLUM02G36770, OGLUM02G37360, OGLUM02G37470, OGLUM02G37550, OGLUM02G38410, OGLUM02G38760, OGLUM02G38780, OGLUM02G39040, OGLUM02G39150, OGLUM02G39310, OGLUM02G39320, OGLUM03G00700, OGLUM03G00790,
OGLUM03G01470, OGLUM03G01530, OGLUM03G01610, OGLUM03G01620, OGLUM03G02080, OGLUM03G02220, OGLUM03G02460, OGLUM03G03160, OGLUM03G03380, OGLUM03G03930, OGLUM03G04030, OGLUM03G04800, OGLUM03G04820, OGLUM03G04890, OGLUM03G05160, OGLUM03G05350, OGLUM03G05550, OGLUM03G06060, OGLUM03G06190, OGLUM03G06530, OGLUM03G07170, OGLUM03G07560, OGLUM03G07600, OGLUM03G08680, OGLUM03G08810,
OGLUM03G08900, OGLUM03G09520, OGLUM03G09870, OGLUM03G09980, OGLUM03G10120, OGLUM03G10850, OGLUM03G10970, OGLUM03G11000, OGLUM03G11050, OGLUM03G11090, OGLUM03G11490, OGLUM03G12020, OGLUM03G12230, OGLUM03G12240, OGLUM03G12330, OGLUM03G12710, OGLUM03G12910, OGLUM03G13220, OGLUM03G13590, OGLUM03G13690, OGLUM03G14080, OGLUM03G14110, OGLUM03G14420, OGLUM03G14460, OGLUM03G14600,
OGLUM03G14610, OGLUM03G14920, OGLUM03G15180, OGLUM03G15400, OGLUM03G15510, OGLUM03G15740, OGLUM03G15910, OGLUM03G15950, OGLUM03G16070, OGLUM03G17050, OGLUM03G17240, OGLUM03G17430, OGLUM03G17500, OGLUM03G17580, OGLUM03G17850, OGLUM03G18260, OGLUM03G18360, OGLUM03G18410, OGLUM03G18940, OGLUM03G19560, OGLUM03G20090, OGLUM03G20150, OGLUM03G20730, OGLUM03G20740, OGLUM03G20860,
OGLUM03G21340, OGLUM03G21710, OGLUM03G21760, OGLUM03G21950, OGLUM03G21960, OGLUM03G21980, OGLUM03G22730, OGLUM03G23140, OGLUM03G23260, OGLUM03G24160, OGLUM03G24380, OGLUM03G24390, OGLUM03G24700, OGLUM03G24920, OGLUM03G25400, OGLUM03G25410, OGLUM03G25470, OGLUM03G25790, OGLUM03G26280, OGLUM03G26440, OGLUM03G26850, OGLUM03G27180, OGLUM03G27360, OGLUM03G27370, OGLUM03G27590,
OGLUM03G27630, OGLUM03G28220, OGLUM03G28670, OGLUM03G28810, OGLUM03G28850, OGLUM03G28880, OGLUM03G29030, OGLUM03G29380, OGLUM03G29430, OGLUM03G29830, OGLUM03G30160, OGLUM03G30180, OGLUM03G30430, OGLUM03G30720, OGLUM03G30820, OGLUM03G30890, OGLUM03G31190, OGLUM03G31990, OGLUM03G32110, OGLUM03G32130, OGLUM03G32250, OGLUM03G32490, OGLUM03G32600, OGLUM03G32740, OGLUM03G33330,
OGLUM03G33550, OGLUM03G33740, OGLUM03G33880, OGLUM03G34480, OGLUM03G34910, OGLUM03G35080, OGLUM03G35570, OGLUM03G36240, OGLUM03G37060, OGLUM03G37190, OGLUM03G37260, OGLUM03G37300, OGLUM03G37410, OGLUM03G37420, OGLUM03G37650, OGLUM03G38070, OGLUM03G38080, OGLUM03G38200, OGLUM03G38510, OGLUM03G38650, OGLUM03G38660, OGLUM03G38740, OGLUM03G38840, OGLUM03G40040, OGLUM03G40210,
OGLUM03G40270, OGLUM03G40330, OGLUM03G40890, OGLUM03G40900, OGLUM03G41050, OGLUM03G41330, OGLUM03G41530, OGLUM04G00160, OGLUM04G00550, OGLUM04G00780, OGLUM04G02470, OGLUM04G02740, OGLUM04G03080, OGLUM04G03970, OGLUM04G04070, OGLUM04G04220, OGLUM04G04270, OGLUM04G04370, OGLUM04G04480, OGLUM04G04830, OGLUM04G04920, OGLUM04G04980, OGLUM04G05390, OGLUM04G05670, OGLUM04G06310,
OGLUM04G06390, OGLUM04G06490, OGLUM04G06820, OGLUM04G06920, OGLUM04G08200, OGLUM04G08210, OGLUM04G08420, OGLUM04G08540, OGLUM04G09020, OGLUM04G09080, OGLUM04G09220, OGLUM04G09510, OGLUM04G09980, OGLUM04G10060, OGLUM04G10070, OGLUM04G10260, OGLUM04G10300, OGLUM04G11890, OGLUM04G12370, OGLUM04G12560, OGLUM04G12730, OGLUM04G13180, OGLUM04G13400, OGLUM04G13840, OGLUM04G14370,
OGLUM04G14710, OGLUM04G14770, OGLUM04G15370, OGLUM04G15450, OGLUM04G16260, OGLUM04G16320, OGLUM04G17510, OGLUM04G17640, OGLUM04G18570, OGLUM04G18580, OGLUM04G18800, OGLUM04G19110, OGLUM04G19140, OGLUM04G19480, OGLUM04G19690, OGLUM04G19700, OGLUM04G19790, OGLUM04G19990, OGLUM04G20790, OGLUM04G21990, OGLUM04G22020, OGLUM04G22190, OGLUM04G22320, OGLUM04G22420, OGLUM04G22430,
OGLUM04G22560, OGLUM04G22710, OGLUM04G23120, OGLUM04G23350, OGLUM04G23600, OGLUM04G24180, OGLUM04G24370, OGLUM04G24560, OGLUM04G24600, OGLUM04G25290, OGLUM04G25400, OGLUM04G25680, OGLUM04G26710, OGLUM04G26840, OGLUM04G26850, OGLUM04G27620, OGLUM04G27640, OGLUM04G28260, OGLUM04G28620, OGLUM04G28790, OGLUM04G28960, OGLUM04G28970, OGLUM04G29330, OGLUM04G29500, OGLUM04G29670,
OGLUM04G29740, OGLUM04G30540, OGLUM05G00830, OGLUM05G01310, OGLUM05G01490, OGLUM05G01620, OGLUM05G01640, OGLUM05G01670, OGLUM05G01840, OGLUM05G01980, OGLUM05G02670, OGLUM05G02730, OGLUM05G02750, OGLUM05G02800, OGLUM05G02980, OGLUM05G02990, OGLUM05G03260, OGLUM05G03310, OGLUM05G03490, OGLUM05G03500, OGLUM05G03630, OGLUM05G04090, OGLUM05G04150, OGLUM05G04160, OGLUM05G04440,
OGLUM05G04620, OGLUM05G04780, OGLUM05G05180, OGLUM05G05710, OGLUM05G05960, OGLUM05G06170, OGLUM05G06630, OGLUM05G06710, OGLUM05G07240, OGLUM05G07400, OGLUM05G08090, OGLUM05G08140, OGLUM05G08190, OGLUM05G08240, OGLUM05G08730, OGLUM05G08750, OGLUM05G08930, OGLUM05G09030, OGLUM05G09880, OGLUM05G10050, OGLUM05G10290, OGLUM05G10310, OGLUM05G10390, OGLUM05G10930, OGLUM05G11960,
OGLUM05G12170, OGLUM05G12190, OGLUM05G12580, OGLUM05G12910, OGLUM05G13170, OGLUM05G13230, OGLUM05G13270, OGLUM05G13280, OGLUM05G13470, OGLUM05G13730, OGLUM05G14080, OGLUM05G14140, OGLUM05G14300, OGLUM05G14310, OGLUM05G14470, OGLUM05G14510, OGLUM05G14660, OGLUM05G14680, OGLUM05G14710, OGLUM05G15350, OGLUM05G15670, OGLUM05G15690, OGLUM05G15930, OGLUM05G16690, OGLUM05G17030,
OGLUM05G17370, OGLUM05G17470, OGLUM05G17750, OGLUM05G17980, OGLUM05G18010, OGLUM05G18090, OGLUM05G18430, OGLUM05G18820, OGLUM05G18850, OGLUM05G19310, OGLUM05G19660, OGLUM05G19770, OGLUM05G19820, OGLUM05G19930, OGLUM05G20130, OGLUM05G20180, OGLUM05G20190, OGLUM05G20500, OGLUM05G20780, OGLUM05G21670, OGLUM05G21820, OGLUM05G21860, OGLUM05G22450, OGLUM05G22600, OGLUM05G22700,
OGLUM05G22980, OGLUM05G23080, OGLUM05G23720, OGLUM05G24130, OGLUM05G24330, OGLUM05G24340, OGLUM05G24500, OGLUM05G24950, OGLUM05G25080, OGLUM05G25100, OGLUM05G25190, OGLUM05G25510, OGLUM05G25610, OGLUM05G25750, OGLUM05G26160, OGLUM05G26700, OGLUM05G26740, OGLUM05G26980, OGLUM05G27480, OGLUM05G27620, OGLUM05G27710, OGLUM05G27850, OGLUM05G28260, OGLUM05G28520, OGLUM05G28720,
OGLUM06G00970, OGLUM06G01880, OGLUM06G02050, OGLUM06G02290, OGLUM06G02410, OGLUM06G02420, OGLUM06G02900, OGLUM06G03130, OGLUM06G03690, OGLUM06G03790, OGLUM06G03800, OGLUM06G04150, OGLUM06G04190, OGLUM06G04870, OGLUM06G05100, OGLUM06G05480, OGLUM06G05670, OGLUM06G05770, OGLUM06G05910, OGLUM06G05980, OGLUM06G06470, OGLUM06G07040, OGLUM06G07450, OGLUM06G07650, OGLUM06G07770,
OGLUM06G07890, OGLUM06G08020, OGLUM06G08240, OGLUM06G08500, OGLUM06G08770, OGLUM06G09040, OGLUM06G09050, OGLUM06G09640, OGLUM06G09790, OGLUM06G10310, OGLUM06G10350, OGLUM06G10610, OGLUM06G10800, OGLUM06G10830, OGLUM06G10980, OGLUM06G11080, OGLUM06G11250, OGLUM06G11300, OGLUM06G11690, OGLUM06G11850, OGLUM06G12540, OGLUM06G12560, OGLUM06G13030, OGLUM06G13200, OGLUM06G13980,
OGLUM06G14230, OGLUM06G14570, OGLUM06G14820, OGLUM06G14890, OGLUM06G14940, OGLUM06G15380, OGLUM06G16270, OGLUM06G16480, OGLUM06G16670, OGLUM06G16780, OGLUM06G16860, OGLUM06G16970, OGLUM06G17120, OGLUM06G17290, OGLUM06G18040, OGLUM06G18470, OGLUM06G18480, OGLUM06G19030, OGLUM06G19070, OGLUM06G19120, OGLUM06G19230, OGLUM06G19680, OGLUM06G19880, OGLUM06G20470, OGLUM06G20490,
OGLUM06G20940, OGLUM06G21110, OGLUM06G21780, OGLUM06G22650, OGLUM06G23070, OGLUM06G23400, OGLUM06G23410, OGLUM06G23490, OGLUM06G23870, OGLUM06G23950, OGLUM06G24520, OGLUM06G24590, OGLUM06G24600, OGLUM06G24610, OGLUM06G24630, OGLUM06G25650, OGLUM06G25760, OGLUM06G25960, OGLUM06G26350, OGLUM06G26390, OGLUM06G26470, OGLUM06G27030, OGLUM06G27280, OGLUM06G27380, OGLUM06G27500,
OGLUM06G28220, OGLUM06G28520, OGLUM06G28630, OGLUM06G28670, OGLUM06G28750, OGLUM06G28840, OGLUM06G28960, OGLUM06G28980, OGLUM06G29690, OGLUM07G00040, OGLUM07G00380, OGLUM07G01210, OGLUM07G01240, OGLUM07G01360, OGLUM07G01370, OGLUM07G01510, OGLUM07G02130, OGLUM07G02250, OGLUM07G02270, OGLUM07G02650, OGLUM07G02820, OGLUM07G02870, OGLUM07G03000, OGLUM07G03170, OGLUM07G03360,
OGLUM07G03370, OGLUM07G03440, OGLUM07G03760, OGLUM07G03950, OGLUM07G04170, OGLUM07G04300, OGLUM07G04420, OGLUM07G04590, OGLUM07G04720, OGLUM07G05470, OGLUM07G05970, OGLUM07G06030, OGLUM07G06040, OGLUM07G06080, OGLUM07G06250, OGLUM07G06460, OGLUM07G06520, OGLUM07G06540, OGLUM07G07230, OGLUM07G07900, OGLUM07G08340, OGLUM07G08350, OGLUM07G08480, OGLUM07G09080, OGLUM07G09090,
OGLUM07G09190, OGLUM07G09330, OGLUM07G09470, OGLUM07G09560, OGLUM07G09650, OGLUM07G10170, OGLUM07G10310, OGLUM07G10420, OGLUM07G10900, OGLUM07G11410, OGLUM07G11690, OGLUM07G11750, OGLUM07G12010, OGLUM07G12020, OGLUM07G12330, OGLUM07G12490, OGLUM07G13070, OGLUM07G13470, OGLUM07G13800, OGLUM07G14090, OGLUM07G14180, OGLUM07G14300, OGLUM07G14660, OGLUM07G14680, OGLUM07G14740,
OGLUM07G15040, OGLUM07G15050, OGLUM07G15510, OGLUM07G16120, OGLUM07G16790, OGLUM07G16820, OGLUM07G16890, OGLUM07G16920, OGLUM07G17210, OGLUM07G17370, OGLUM07G17580, OGLUM07G17870, OGLUM07G18120, OGLUM07G18290, OGLUM07G18540, OGLUM07G19530, OGLUM07G20630, OGLUM07G20680, OGLUM07G20940, OGLUM07G21070, OGLUM07G21150, OGLUM07G21270, OGLUM07G21410, OGLUM07G21470, OGLUM07G21510,
OGLUM07G21610, OGLUM07G21700, OGLUM07G22060, OGLUM07G22130, OGLUM07G22150, OGLUM07G22160, OGLUM07G22340, OGLUM07G22360, OGLUM07G22470, OGLUM07G22520, OGLUM07G22550, OGLUM07G22710, OGLUM07G22990, OGLUM07G23320, OGLUM07G23330, OGLUM07G23480, OGLUM07G23710, OGLUM07G23790, OGLUM07G23810, OGLUM07G23820, OGLUM07G24040, OGLUM07G24120, OGLUM07G24260, OGLUM07G24420, OGLUM07G24610,
OGLUM07G24710, OGLUM07G24730, OGLUM07G25120, OGLUM07G25220, OGLUM07G25240, OGLUM07G25540, OGLUM07G25570, OGLUM07G25730, OGLUM07G26130, OGLUM07G26400, OGLUM07G26780, OGLUM07G27150, OGLUM08G00400, OGLUM08G01080, OGLUM08G01250, OGLUM08G01410, OGLUM08G01520, OGLUM08G01710, OGLUM08G01720, OGLUM08G01730, OGLUM08G01860, OGLUM08G02230, OGLUM08G02590, OGLUM08G02740, OGLUM08G02750,
OGLUM08G03290, OGLUM08G03340, OGLUM08G03480, OGLUM08G03720, OGLUM08G03880, OGLUM08G03900, OGLUM08G03920, OGLUM08G03930, OGLUM08G04310, OGLUM08G04380, OGLUM08G04550, OGLUM08G05190, OGLUM08G05200, OGLUM08G05260, OGLUM08G05360, OGLUM08G06480, OGLUM08G06540, OGLUM08G06550, OGLUM08G06590, OGLUM08G07020, OGLUM08G07960, OGLUM08G08000, OGLUM08G08040, OGLUM08G08280, OGLUM08G08800,
OGLUM08G08820, OGLUM08G08850, OGLUM08G09370, OGLUM08G09450, OGLUM08G09680, OGLUM08G09770, OGLUM08G10490, OGLUM08G11450, OGLUM08G12250, OGLUM08G12290, OGLUM08G12940, OGLUM08G13460, OGLUM08G13480, OGLUM08G14010, OGLUM08G14240, OGLUM08G14630, OGLUM08G15100, OGLUM08G15390, OGLUM08G15400, OGLUM08G15420, OGLUM08G15430, OGLUM08G15620, OGLUM08G15870, OGLUM08G15910, OGLUM08G15960,
OGLUM08G15980, OGLUM08G16080, OGLUM08G16170, OGLUM08G16330, OGLUM08G16780, OGLUM08G17230, OGLUM08G18130, OGLUM08G18230, OGLUM08G18300, OGLUM08G18450, OGLUM08G18460, OGLUM08G18520, OGLUM08G19180, OGLUM08G19220, OGLUM08G19280, OGLUM08G19290, OGLUM08G19770, OGLUM08G19990, OGLUM08G20690, OGLUM08G20810, OGLUM08G21140, OGLUM08G21240, OGLUM08G21290, OGLUM08G21610, OGLUM08G21660,
OGLUM08G21780, OGLUM08G21960, OGLUM08G22130, OGLUM08G22350, OGLUM08G22660, OGLUM08G22850, OGLUM08G22870, OGLUM08G22880, OGLUM08G23220, OGLUM08G23650, OGLUM08G23680, OGLUM08G24850, OGLUM08G25300, OGLUM09G01890, OGLUM09G03020, OGLUM09G03540, OGLUM09G04130, OGLUM09G04200, OGLUM09G04410, OGLUM09G04710, OGLUM09G04990, OGLUM09G05450, OGLUM09G05560, OGLUM09G05750, OGLUM09G05980,
OGLUM09G06030, OGLUM09G06040, OGLUM09G06210, OGLUM09G06240, OGLUM09G07250, OGLUM09G07920, OGLUM09G07940, OGLUM09G08790, OGLUM09G08810, OGLUM09G08890, OGLUM09G09860, OGLUM09G09870, OGLUM09G10280, OGLUM09G10600, OGLUM09G11040, OGLUM09G11180, OGLUM09G11350, OGLUM09G11540, OGLUM09G11610, OGLUM09G11640, OGLUM09G11900, OGLUM09G12450, OGLUM09G12990, OGLUM09G13010, OGLUM09G13170,
OGLUM09G13230, OGLUM09G13840, OGLUM09G13980, OGLUM09G14060, OGLUM09G14170, OGLUM09G14370, OGLUM09G14420, OGLUM09G14800, OGLUM09G14810, OGLUM09G14970, OGLUM09G14980, OGLUM09G15780, OGLUM09G16040, OGLUM09G16290, OGLUM09G16300, OGLUM09G16370, OGLUM09G16510, OGLUM09G16800, OGLUM09G16910, OGLUM09G17020, OGLUM09G17230, OGLUM09G18240, OGLUM09G18300, OGLUM09G18480, OGLUM09G18590,
OGLUM09G18810, OGLUM09G19090, OGLUM09G19410, OGLUM09G19430, OGLUM09G19510, OGLUM09G19610, OGLUM09G19690, OGLUM09G20180, OGLUM09G21260, OGLUM10G00140, OGLUM10G00180, OGLUM10G01060, OGLUM10G01160, OGLUM10G02590, OGLUM10G03680, OGLUM10G05440, OGLUM10G06120, OGLUM10G06230, OGLUM10G06270, OGLUM10G06280, OGLUM10G06350, OGLUM10G06460, OGLUM10G06510, OGLUM10G06570, OGLUM10G06670,
OGLUM10G06850, OGLUM10G07520, OGLUM10G07550, OGLUM10G07590, OGLUM10G07650, OGLUM10G07950, OGLUM10G08630, OGLUM10G08960, OGLUM10G09800, OGLUM10G09870, OGLUM10G09980, OGLUM10G10160, OGLUM10G10510, OGLUM10G10610, OGLUM10G11070, OGLUM10G11100, OGLUM10G11190, OGLUM10G11450, OGLUM10G12030, OGLUM10G12100, OGLUM10G12350, OGLUM10G12650, OGLUM10G12940, OGLUM10G13080, OGLUM10G13690,
OGLUM10G13700, OGLUM10G13890, OGLUM10G14190, OGLUM10G14380, OGLUM10G14430, OGLUM10G14650, OGLUM10G14710, OGLUM10G14860, OGLUM10G15010, OGLUM10G15230, OGLUM10G15340, OGLUM10G15870, OGLUM10G15960, OGLUM10G16550, OGLUM10G16800, OGLUM10G17070, OGLUM10G17360, OGLUM10G17480, OGLUM10G17650, OGLUM10G17890, OGLUM10G17920, OGLUM10G17930, OGLUM10G17940, OGLUM10G18310, OGLUM10G18370,
OGLUM10G18520, OGLUM10G18880, OGLUM10G18890, OGLUM10G19060, OGLUM10G19180, OGLUM10G19340, OGLUM11G00090, OGLUM11G00400, OGLUM11G00660, OGLUM11G00710, OGLUM11G00840, OGLUM11G01690, OGLUM11G02070, OGLUM11G02330, OGLUM11G03180, OGLUM11G03250, OGLUM11G03280, OGLUM11G03370, OGLUM11G03450, OGLUM11G03640, OGLUM11G03820, OGLUM11G03860, OGLUM11G04050, OGLUM11G04110, OGLUM11G04170,
OGLUM11G04440, OGLUM11G04640, OGLUM11G04760, OGLUM11G04770, OGLUM11G04820, OGLUM11G04850, OGLUM11G05010, OGLUM11G05330, OGLUM11G05340, OGLUM11G05400, OGLUM11G05490, OGLUM11G05570, OGLUM11G05810, OGLUM11G05970, OGLUM11G06890, OGLUM11G06900, OGLUM11G06910, OGLUM11G07810, OGLUM11G08340, OGLUM11G08720, OGLUM11G08830, OGLUM11G09210, OGLUM11G09540, OGLUM11G10050, OGLUM11G10190,
OGLUM11G10430, OGLUM11G10550, OGLUM11G10560, OGLUM11G11330, OGLUM11G11510, OGLUM11G12000, OGLUM11G12200, OGLUM11G12650, OGLUM11G12670, OGLUM11G13250, OGLUM11G13880, OGLUM11G13950, OGLUM11G14500, OGLUM11G14540, OGLUM11G14690, OGLUM11G14790, OGLUM11G15150, OGLUM11G15230, OGLUM11G15380, OGLUM11G15970, OGLUM11G16040, OGLUM11G16180, OGLUM11G17050, OGLUM11G17070, OGLUM11G17450,
OGLUM11G17630, OGLUM11G17690, OGLUM11G18180, OGLUM11G18460, OGLUM11G18700, OGLUM11G18720, OGLUM11G18740, OGLUM11G19040, OGLUM11G19260, OGLUM11G19830, OGLUM11G20410, OGLUM11G20520, OGLUM11G20630, OGLUM11G20960, OGLUM11G21490, OGLUM11G21570, OGLUM11G22310, OGLUM11G22920, OGLUM12G00870, OGLUM12G00880, OGLUM12G01080, OGLUM12G01090, OGLUM12G01410, OGLUM12G02710, OGLUM12G02920,
OGLUM12G03230, OGLUM12G03510, OGLUM12G03590, OGLUM12G03750, OGLUM12G03880, OGLUM12G04200, OGLUM12G04500, OGLUM12G04710, OGLUM12G05140, OGLUM12G05150, OGLUM12G05440, OGLUM12G05580, OGLUM12G05590, OGLUM12G05910, OGLUM12G05950, OGLUM12G06140, OGLUM12G06190, OGLUM12G07510, OGLUM12G07730, OGLUM12G07770, OGLUM12G07890, OGLUM12G08060, OGLUM12G08810, OGLUM12G09000, OGLUM12G09080,
OGLUM12G09370, OGLUM12G10020, OGLUM12G10470, OGLUM12G10730, OGLUM12G10860, OGLUM12G10950, OGLUM12G11150, OGLUM12G11470, OGLUM12G12090, OGLUM12G12290, OGLUM12G13070, OGLUM12G13270, OGLUM12G14330, OGLUM12G14360, OGLUM12G15080, OGLUM12G15920, OGLUM12G15970, OGLUM12G16150, OGLUM12G16230, OGLUM12G16410, OGLUM12G16420, OGLUM12G16640, OGLUM12G16810, OGLUM12G16900, OGLUM12G16920,
OGLUM12G16970, OGLUM12G17140, OGLUM12G17260, OGLUM12G17460, OGLUM12G17600, OGLUM12G17690, OGLUM12G18170, OGLUM12G18260, OGLUM12G18320, OGLUM12G18550, OGLUM12G18690, OGLUM12G18800, OGLUM12G19070, OGLUM12G19170, OGLUM12G19340, OGLUM12G19490, OGLUM12G19670, OGLUM12G19850, OGLUM12G20080, OGLUM12G20200, OGLUM12G20380, OGLUM12G20580, OGLUM12G20840, OGLUM12G21320, OGLUM12G21600,
OGLUM12G21780
